Organism: Zea mays
Source: MapMan bin assignment (PLAZA 5.0)

A1 (26):
- LOC100193806 (uncharacterized LOC100193806)
- LOC100383317 (alpha/beta-Hydrolases superfamily protein)
- LOC103651424 (phospholipase A1-II 2)
- LOC103651423 (phospholipase A1-II 1)
- LOC100281800 (triacylglycerol lipase)
- LOC100381486 (uncharacterized LOC100381486)
- LOC100279482 (Phospholipase A1-Ibeta2 chloroplastic)
- LOC103636398 (phospholipase A1 EG1, chloroplastic/mitochondrial)
- LOC107303346 (Phospholipase A1-Igamma1 chloroplastic)
- LOC103629515 (phospholipase A1-Igamma1, chloroplastic)
- Zm00001eb266660
- Zm00001eb408870
- LOC100382019 (Phospholipase A1-IIgamma)
- LOC103635734 (phospholipase A1-Igamma1, chloroplastic)
- LOC100273423 (uncharacterized LOC100273423)
- LOC100286304 (triacylglycerol lipase)
- LOC100216911 (uncharacterized LOC100216911)
- LOC103651272 (phospholipase A1-II 5)
- LOC100284875 (triacylglycerol lipase)
- LOC100382214 (Galactolipase DONGLE chloroplastic)
- LOC100191842 (Triacylglycerol lipase like protein)
- LOC100281723 (triacylglycerol lipase like protein)
- Zm00001eb196570
- LOC103635130 (phospholipase A1-II 7)
- LOC103653099 (phospholipase A1-Ibeta2, chloroplastic)
- LOC100304295 (uncharacterized LOC100304295)

A2 (26):
LOC100272617, LOC100272901, LOC100273985, LOC100281846, LOC100282949, LOC100284065, LOC100284361, LOC100284535, LOC100284823, LOC100384312, LOC100384455, LOC103626049, LOC103635924, LOC103643154, LOC103643155, LOC103643703, LOC103647493, LOC103647715, LOC103650493, LOC109944627, LOC109944628, LOC109945619, Zm00001eb054510, Zm00001eb115160, Zm00001eb216590,
Zm00001eb299880

C (5):
LOC103644330, LOC100384160, LOC100285723, LOC100280012, LOC100384643

D (13):
LOC103630917, LOC100279815, LOC100280265, LOC100272416, LOC103647433, LOC103647629, LOC118473389, LOC103647321, LOC100280155, LOC103630236, LOC103630082, LOC542702, LOC100501678

MapMan bin: Lipid metabolism > lipid degradation > phospholipase activities
Identifier: 5.7.2
Parent bin: Lipid metabolism > lipid degradation
Child terms with annotated genes: Lipid metabolism > lipid degradation > phospholipase activities > phospholipase A1 activities (26); Lipid metabolism > lipid degradation > phospholipase activities > phospholipase A2 activities (26); Lipid metabolism > lipid degradation > phospholipase activities > phospholipase C activities (5); Lipid metabolism > lipid degradation > phospholipase activities > phospholipase D activities (13)
